PpGpp biosynthesis in Erwinia mallotivora

Class: Purine metabolism. Proteins placed by automatic annotation (unreviewed entries).

Sub-pathway: ppGpp from GDP
Step 1 of 1: guanosine-3',5'-bis(diphosphate) 3'-diphosphatase (EC 3.1.7.2). Genes: BG55_19685 (A0A014LWL0)
  guanosine 3',5'-bis(diphosphate) + H2O = GDP + diphosphate + H(+) [RHEA:14253]

Sub-pathway: ppGpp from GTP
Step 2 of 2: guanosine-5'-triphosphate,3'-diphosphate diphosphatase (EC 3.6.1.40). Genes: gppA (BG55_15600, A0A014M9D3)
  guanosine 3'-diphosphate 5'-triphosphate + H2O = guanosine 3',5'-bis(diphosphate) + phosphate + H(+) [RHEA:13073]
